RNA processing > RNA 3'-end processing > mRNA polyadenylation > Cleavage Stimulatory Factor (CstF) complex
Musa acuminata, MapMan bin assignment (PLAZA 5.0)

Identifier: 16.3.1.3
Parent bin: RNA processing > RNA 3'-end processing > mRNA polyadenylation
Child terms with annotated genes: RNA processing > RNA 3'-end processing > mRNA polyadenylation > Cleavage Stimulatory Factor (CstF) complex > component CstF77/Rna14 (1); RNA processing > RNA 3'-end processing > mRNA polyadenylation > Cleavage Stimulatory Factor (CstF) complex > component CstF64/Rna15 (2); RNA processing > RNA 3'-end processing > mRNA polyadenylation > Cleavage Stimulatory Factor (CstF) complex > component CstF50 (1); RNA processing > RNA 3'-end processing > mRNA polyadenylation > Cleavage Stimulatory Factor (CstF) complex > component ESP1 (4)

RNA processing > RNA 3'-end processing > mRNA polyadenylation > Cleavage Stimulatory Factor (CstF) complex > component CstF77/Rna14 (1):
Ma09_g16850

RNA processing > RNA 3'-end processing > mRNA polyadenylation > Cleavage Stimulatory Factor (CstF) complex > component CstF64/Rna15 (2):
Ma06_g19210 Ma10_g10760

RNA processing > RNA 3'-end processing > mRNA polyadenylation > Cleavage Stimulatory Factor (CstF) complex > component CstF50 (1):
Ma06_g36900

RNA processing > RNA 3'-end processing > mRNA polyadenylation > Cleavage Stimulatory Factor (CstF) complex > component ESP1 (4):
Ma04_g14950 Ma07_g26930 Ma07_g26960 Ma04_g07930
